DTTP biosynthesis in Tursiops truncatus

Class: Pyrimidine metabolism. Proteins placed by automatic annotation (unreviewed entries).

Member: thymidylate synthase (EC 2.1.1.45). Genes: TYMS (A0A2U4AZ86)
  dUMP + (6R)-5,10-methylene-5,6,7,8-tetrahydrofolate = 7,8-dihydrofolate + dTMP [RHEA:12104]
